# beta-Alanine metabolism - Methanothermococcus okinawensis
KEGG pathway mok00410
Organism: Methanothermococcus okinawensis (Prokaryotes > Archaea > Methanobacteriota > Methanothermococcus)
Projected from a reference pathway through KEGG orthologs, so not all of it need apply to this organism.
Class: Metabolism > Metabolism of other amino acids

Reactions
  beta-Alanine => D-4'-Phosphopantothenate. ATP + (R)-4-Phosphopantoate + beta-Alanine <=> AMP + Diphosphate + D-4'-Phosphopantothenate (R09379, EC 6.3.2.36). Catalysed by 4-phosphopantoate---beta-alanine ligase: Metok_1341.
  L-Aspartate => beta-Alanine. L-Aspartate <=> beta-Alanine + CO2 (R00489, EC 4.1.1.11). Catalysed by tyrosine decarboxylase / aspartate 1-decarboxylase: Metok_0539.
